# Sulfur metabolism - Phytophthora infestans
KEGG pathway pif00920
Organism: Phytophthora infestans (Eukaryotes > Protists > Stramenopiles > Oomycetes)
Derived from the reference map by orthology, which does not show that the pathway is active here.
Class: Metabolism > Energy metabolism

Sulfur is an essential element for life and the metabolism of organic sulfur compounds plays an important role in the global sulfur cycle. Sulfur occurs in various oxidation states ranging from +6 in sulfate to -2 in sulfide (H2S). Sulfate reduction can occur in both an energy consuming assimilatory pathway and an energy producing dissimilatory pathway. The assimilatory pathway, which is found in a wide range of organisms, produces reduced sulfur compounds for the biosynthesis of S-containing amino acids and does not lead to direct excretion of sulfide. In the dissimilatory pathway, which is restricted to obligatory anaerobic bacterial and archaeal lineages, sulfate (or sulfur) is the terminal electron acceptor of the respiratory chain producing large quantities of inorganic sulfide. Both pathways start from the activation of sulfate by reaction with ATP to form adenylyl sulfate (APS). In the assimilatory pathway APS is converted to 3'-phosphoadenylyl sulfate (PAPS) and then reduced to sulfite, and sulfite is further reduced to sulfide by the assimilatory sulfite reductase. In the dissimilatory pathway APS is directly reduced to sulfite, and sulfite is further reduced to sulfide by the dissimilatory sulfite reductase. The capacity for oxidation of sulfur is quite widespread among bacteria and archaea, comprising phototrophs and chemolithoautotrophs. The SOX (sulfur-oxidation) system is a well-known sulfur oxidation pathway and is found in both photosynthetic and non-photosynthetic sulfur-oxidizing bacteria. Green sulfur bacteria and purple sulfur bacteria carry out anoxygenic photosynthesis with reduced sulfur compounds such as sulfide and elemental sulfur, as well as thiosulfate (in some species with the SOX system), as the electron donor for photoautotrophic growth. In some chemolithoautotrophic sulfur oxidizers (such as Thiobacillus denitrificans), it has been suggested that dissimilatory sulfur reduction enzymes operate in the reverse direction, forming a sulfur oxidation pathway from sulfite to APS and then to sulfate.

[Reactions]
Sulfate <=> Adenylyl sulfate. ATP + Sulfate <=> Diphosphate + Adenylyl sulfate (R00529, EC 2.7.7.4). Catalysed by 3'-phosphoadenosine 5'-phosphosulfate synthase: PITG_04010.
Adenylyl sulfate => 3'-Phosphoadenylyl sulfate. ATP + Adenylyl sulfate <=> ADP + 3'-Phosphoadenylyl sulfate (R00509, EC 2.7.1.25). Catalysed by 3'-phosphoadenosine 5'-phosphosulfate synthase: PITG_04010.
Sulfite <=> Hydrogen sulfide. Hydrogen sulfide + 3 NADP+ + 3 H2O <=> Sulfite + 3 NADPH + 3 H+ (R00858, EC 1.8.1.2). Catalysed by sulfite reductase (NADPH) flavoprotein alpha-component: PITG_19263; sulfite reductase (NADPH) hemoprotein beta-component: PITG_18187.
O-Acetyl-L-serine + Hydrogen sulfide => L-Cysteine. O-Acetyl-L-serine + Hydrogen sulfide <=> L-Cysteine + Acetate (R00897, EC 2.5.1.47). Catalysed by cysteine synthase: PITG_06265, PITG_06267, PITG_12725, PITG_12727, PITG_22764.
Sulfate <=> Adenylyl sulfate. ADP + Sulfate <=> Orthophosphate + Adenylyl sulfate (R00530, EC 2.7.7.5). Catalysed by sulfate adenylyltransferase (ADP) / ATP adenylyltransferase: PITG_04885; sulfate adenylyltransferase (ADP) / adenylylsulfatase: PITG_00684.
Adenylyl sulfate => Sulfate. Adenylyl sulfate + H2O <=> AMP + Sulfate (R00531, EC 3.6.2.1). Catalysed by sulfate adenylyltransferase (ADP) / adenylylsulfatase: PITG_00684.
Sulfite => Sulfate. Sulfite + Oxygen + H2O <=> Sulfate + Hydrogen peroxide (R00533, EC 1.8.3.1). Catalysed by sulfite oxidase: PITG_12342.
O-Succinyl-L-homoserine + Hydrogen sulfide => Succinate + L-Homocysteine. O-Succinyl-L-homoserine + Hydrogen sulfide <=> L-Homocysteine + Succinate (R01288, EC 2.5.1.48). Catalysed by cystathionine gamma-synthase: PITG_04466.
Thiosulfate => Sulfite. Thiosulfate + Cyanide ion <=> Sulfite + Thiocyanate (R01931, EC 2.8.1.1). Catalysed by thiosulfate/3-mercaptopyruvate sulfurtransferase: PITG_19737.
L-Homoserine => O-Succinyl-L-homoserine. Succinyl-CoA + L-Homoserine <=> CoA + O-Succinyl-L-homoserine (R01777, EC 2.3.1.46). Catalysed by homoserine O-acetyltransferase/O-succinyltransferase: PITG_10301.

[Compounds on the reference map, across all species]
Acetate; Succinate; 3'-Phosphoadenylyl sulfate; Adenosine 3',5'-bisphosphate; Sulfate; L-Serine; L-Methionine; Acetaldehyde; Sulfur; Sulfite; L-Cysteine; L-Homocysteine; Propanoate; Adenylyl sulfate; Taurine; L-Homoserine; Hydrogen sulfide; Thiosulfate; Methanethiol; Acrylic acid; Dimethyl sulfide; Propenoyl-CoA; O-Acetyl-L-serine; 3-Hydroxypropanoate; O-Succinyl-L-homoserine; 4-Methylthio-2-oxobutanoic acid; Trithionate; Tetrathionate; S-Methyl-L-methionine; 2-(Methylthio)ethanesulfonate; S,S-Dimethyl-beta-propiothetin; 3-(Methylthio)propanoate; Dimethyl sulfone; Dimethyl sulfoxide; Methanesulfonic acid; Alkanesulfonate; S-Sulfanylglutathione; Polysulfide; 3-(Methylthio)propanoyl-CoA; 3-(Methylthio)acryloyl-CoA; (2R)-2-Hydroxy-4-(methylsulfanyl)butanoate; (2R)-4-(Dimethylsulfaniumyl)-2-hydroxybutanoate; Protein-trisulfide; 3-Aminopropyl(dimethyl)sulfanium; 3-Dimethylsulfoniopropionaldehyde

[Related pathways]
Glycine, serine and threonine metabolism; Cysteine and methionine metabolism; Propanoate metabolism
